EMBL GEMs Enteractinococcus helveticum UASWS1574: Cell Envelope Biosynthesis
Organism: Enteractinococcus helveticum UASWS1574
90 reactions and 29 genes.
The model file names no subsystems; reactions are grouped by the subsystem or pathway that their identifiers have in BiGG, VMH, KEGG or MetaCyc, so a group may be only a fragment of its pathway.

1. 3-oxoacyl-[acyl-carrier-protein] reductase (n-C4:0) (3OAR40), EC 1.1.1.100
   Acetoacetyl-ACP + H+ + NADPH <-> (3R)-3-Hydroxyacyl-[acyl-carrier protein] + NADP+  (cytosol)
   Genes: WP_043055405.1 or WP_043055883.1 or WP_043058271.1 or WP_052500052.1

2. 3-hydroxyacyl-[acyl-carrier-protein] dehydratase (n-C4:0) (3HAD40), EC 4.2.1.58
   (3R)-3-Hydroxyacyl-[acyl-carrier protein] -> But-2-enoyl-[acyl-carrier protein] + H2O  (cytosol)

3. Enoyl-[acyl-carrier-protein] reductase (NADPH) (n-C4:0) (EAR40y), EC 2.3.1.86
   But-2-enoyl-[acyl-carrier protein] + H+ + NADPH -> Butyryl-ACP (n-C4:0ACP) + NADP+  (cytosol)

4. 3-oxoacyl-[acyl-carrier-protein] synthase (n-C6:0) (3OAS60), EC 2.3.1.86
   Butyryl-ACP (n-C4:0ACP) + H+ + Malonyl-[acyl-carrier protein] -> 3-Oxohexanoyl-[acyl-carrier protein] + Acyl carrier protein + CO2  (cytosol)
   Genes: WP_043055467.1

5. 3-oxoacyl-[acyl-carrier-protein] reductase (n-C6:0) (3OAR60), EC 2.3.1.86
   3-Oxohexanoyl-[acyl-carrier protein] + H+ + NADPH <-> (R)-3-Hydroxyhexanoyl-[acyl-carrier protein] + NADP+  (cytosol)
   Genes: WP_043055405.1 or WP_043055883.1 or WP_043058271.1 or WP_052500052.1

6. 3-hydroxyacyl-[acyl-carrier-protein] dehydratase (n-C6:0) (3HAD60), EC 4.2.1.59
   (R)-3-Hydroxyhexanoyl-[acyl-carrier protein] -> H2O + Trans-Hex-2-enoyl-[acyl-carrier protein]  (cytosol)

7. Enoyl-[acyl-carrier-protein] reductase (NADH) (n-C6:0) (EAR60x), EC 2.3.1.-
   H+ + NADH + Trans-Hex-2-enoyl-[acyl-carrier protein] -> Hexanoyl-ACP (n-C6:0ACP) + NAD+  (cytosol)

8. 3-oxoacyl-[acyl-carrier-protein] synthase (n-C8:0) (3OAS80), EC 2.3.1.86
   H+ + Hexanoyl-ACP (n-C6:0ACP) + Malonyl-[acyl-carrier protein] -> 3-Oxooctanoyl-[acyl-carrier protein] + Acyl carrier protein + CO2  (cytosol)
   Genes: WP_043055467.1

9. 3-oxoacyl-[acyl-carrier-protein] reductase (n-C8:0) (3OAR80), EC 2.3.1.86
   3-Oxooctanoyl-[acyl-carrier protein] + H+ + NADPH <-> (R)-3-Hydroxyoctanoyl-[acyl-carrier protein] + NADP+  (cytosol)
   Genes: WP_043055405.1 or WP_043055883.1 or WP_043058271.1 or WP_052500052.1

10. Acyl-[acyl-carrier-protein] synthetase (n-C14:0) (AACPS1), EC 6.2.1.20
   Acyl carrier protein + ATP + Tetradecanoate (n-C14:0) -> AMP + Myristoyl-ACP (n-C14:0ACP) + Diphosphate  (cytosol)
   Genes: WP_043056768.1

11. 3-oxoacyl-[acyl-carrier-protein] synthase (n-C16:0) (3OAS160), EC 2.3.1.86
   H+ + Malonyl-[acyl-carrier protein] + Myristoyl-ACP (n-C14:0ACP) -> 3-Oxohexadecanoyl-[acyl-carrier protein] + Acyl carrier protein + CO2  (cytosol)
   Genes: WP_043055467.1

12. 3-oxoacyl-[acyl-carrier-protein] reductase (n-C16:0) (3OAR160), EC 2.3.1.86
   3-Oxohexadecanoyl-[acyl-carrier protein] + H+ + NADPH <-> R-3-hydroxypalmitoyl-[acyl-carrier protein] + NADP+  (cytosol)
   Genes: WP_043055405.1 or WP_043055883.1 or WP_043058271.1 or WP_052500052.1

13. 3-hydroxyacyl-[acyl-carrier-protein] dehydratase (n-C16:0) (3HAD160), EC 4.2.1.59
   R-3-hydroxypalmitoyl-[acyl-carrier protein] -> H2O + Trans-Hexadec-2-enoyl-[acyl-carrier protein]  (cytosol)

14. Enoyl-[acyl-carrier-protein] reductase (NADH) (n-C16:0) (EAR160x), EC 1.3.1.9
   H+ + NADH + Trans-Hexadec-2-enoyl-[acyl-carrier protein] -> NAD+ + Palmitoyl-ACP (n-C16:0ACP)  (cytosol)

15. 3-oxoacyl-[acyl-carrier-protein] synthase (n-C18:0) (3OAS180), EC 2.3.1.41
   H+ + Malonyl-[acyl-carrier protein] + Palmitoyl-ACP (n-C16:0ACP) -> 3-Oxooctadecanoyl-[acyl-carrier protein] + Acyl carrier protein + CO2  (cytosol)
   Genes: WP_043055467.1

16. 3-oxoacyl-[acyl-carrier-protein] reductase (n-C18:0) (3OAR180), EC 1.1.1.100
   3-Oxooctadecanoyl-[acyl-carrier protein] + H+ + NADPH <-> (R)-3-Hydroxyoctadecanoyl-[acyl-carrier protein] + NADP+  (cytosol)
   Genes: WP_043055405.1 or WP_043055883.1 or WP_043058271.1 or WP_052500052.1

17. 3-hydroxyacyl-[acyl-carrier-protein] dehydratase (n-C18:0) (3HAD180), EC 4.2.1.61
   (R)-3-Hydroxyoctadecanoyl-[acyl-carrier protein] -> H2O + Trans-octadec-2-enoyl-[acyl-carrier protein]  (cytosol)

18. Enoyl-[acyl-carrier-protein] reductase (NADH) (n-C18:0) (EAR180x), EC 1.3.1.9
   H+ + NADH + Trans-octadec-2-enoyl-[acyl-carrier protein] -> NAD+ + Octadecanoyl-ACP (n-C18:0ACP)  (cytosol)

19. Acyl-[acyl-carrier-protein] synthetase  (n-C14:1) (AACPS2), EC 6.2.1.20
   Acyl carrier protein + ATP + Tetradecenoate (n-C14:1) -> AMP + Diphosphate + Cis-tetradec-7-enoyl-[acyl-carrier protein] (n-C14:1)  (cytosol)
   Genes: WP_043056768.1

20. 3-oxoacyl-[acyl-carrier-protein] synthase (n-C16:1) (3OAS161), EC 2.3.1.41
   H+ + Malonyl-[acyl-carrier protein] + Cis-tetradec-7-enoyl-[acyl-carrier protein] (n-C14:1) -> 3-oxo-cis-palm-9-eoyl-[acyl-carrier protein] + Acyl carrier protein + CO2  (cytosol)
   Genes: WP_043055467.1

21. 3-oxoacyl-[acyl-carrier-protein] reductase (n-C16:1) (3OAR161), EC 1.1.1.100
   3-oxo-cis-palm-9-eoyl-[acyl-carrier protein] + H+ + NADPH -> (R)-3-hydroxy-cis-palm-9-eoyl-[acyl-carrier protein] + NADP+  (cytosol)
   Genes: WP_043055405.1 or WP_043055883.1 or WP_043058271.1 or WP_052500052.1

22. 3-hydroxyacyl-[acyl-carrier-protein] dehydratase (n-C16:1) (3HAD161), EC 4.2.1.61
   (R)-3-hydroxy-cis-palm-9-eoyl-[acyl-carrier protein] -> H2O + Trans-3-cis-9-palmitoleoyl-[acyl-carrier protein]  (cytosol)

23. Enoyl-[acyl-carrier-protein] reductase (NADPH) (n-C16:1) (EAR161y), EC 1.3.1.10
   H+ + NADPH + Trans-3-cis-9-palmitoleoyl-[acyl-carrier protein] -> Cis-hexadec-9-enoyl-[acyl-carrier protein] (n-C16:1) + NADP+  (cytosol)

24. 3-oxoacyl-[acyl-carrier-protein] synthase (n-C18:1) (3OAS181), EC 2.3.1.179
   H+ + Cis-hexadec-9-enoyl-[acyl-carrier protein] (n-C16:1) + Malonyl-[acyl-carrier protein] -> 3-oxo-cis-vacc-11-enoyl-[acyl-carrier protein] + Acyl carrier protein + CO2  (cytosol)
   Genes: WP_043055467.1

25. 3-oxoacyl-[acyl-carrier-protein] reductase (n-C18:1) (3OAR181), EC 1.1.1.100
   3-oxo-cis-vacc-11-enoyl-[acyl-carrier protein] + H+ + NADPH -> (R)-3-hydroxy-cis-vacc-11-enoyl-[acyl-carrier protein] + NADP+  (cytosol)
   Genes: WP_043055405.1 or WP_043055883.1 or WP_043058271.1 or WP_052500052.1

26. 3-hydroxyacyl-[acyl-carrier-protein] dehydratase (n-C18:1) (3HAD181), EC 4.2.1.61
   (R)-3-hydroxy-cis-vacc-11-enoyl-[acyl-carrier protein] -> H2O + Trans-3-cis-11-vacceoyl-[acyl-carrier protein]  (cytosol)

27. Enoyl-[acyl-carrier-protein] reductase (NADH) (n-C18:1) (EAR181x), EC 1.3.1.9
   H+ + NADH + Trans-3-cis-11-vacceoyl-[acyl-carrier protein] -> NAD+ + Cis-octadec-11-enoyl-[acyl-carrier protein] (n-C18:1)  (cytosol)

28. Acyl-[acyl-carrier-protein] synthetase  (n-C16:0) (AACPS3), EC 6.2.1.20
   Acyl carrier protein + ATP + Hexadecanoate (n-C16:0) -> AMP + Palmitoyl-ACP (n-C16:0ACP) + Diphosphate  (cytosol)
   Genes: WP_043056768.1

29. Acyl-[acyl-carrier-protein] synthetase  (n-C16:1) (AACPS4)
   Acyl carrier protein + ATP + Hexadecenoate (n-C16:1) -> AMP + Cis-hexadec-9-enoyl-[acyl-carrier protein] (n-C16:1) + Diphosphate  (cytosol)
   Genes: WP_043056768.1

30. Acyl-[acyl-carrier-protein] synthetase  (n-C18:1) (AACPS5)
   Acyl carrier protein + ATP + Octadecenoate (n-C18:1) -> AMP + Cis-octadec-11-enoyl-[acyl-carrier protein] (n-C18:1) + Diphosphate  (cytosol)
   Genes: WP_043056768.1

31. Acyl-[acyl-carrier-protein] synthetase  (n-C18:0) (AACPS6), EC 6.2.1.20
   Acyl carrier protein + ATP + Octadecanoate (n-C18:0) -> AMP + Octadecanoyl-ACP (n-C18:0ACP) + Diphosphate  (cytosol)
   Genes: WP_043056768.1

32. Acyl-[acyl-carrier-protein] synthetase  (n-C12:0) (AACPS7), EC 6.2.1.
   Acyl carrier protein + ATP + Dodecanoate (n-C12:0) -> AMP + Dodecanoyl-ACP (n-C12:0ACP) + Diphosphate  (cytosol)
   Genes: WP_043056768.1

33. 3-oxoacyl-[acyl-carrier-protein] synthase (n-C14:0) (3OAS140), EC 2.3.1.86
   Dodecanoyl-ACP (n-C12:0ACP) + H+ + Malonyl-[acyl-carrier protein] -> 3-Oxotetradecanoyl-[acyl-carrier protein] + Acyl carrier protein + CO2  (cytosol)
   Genes: WP_043055467.1

34. 3-oxoacyl-[acyl-carrier-protein] reductase (n-C14:0) (3OAR140), EC 2.3.1.86
   3-Oxotetradecanoyl-[acyl-carrier protein] + H+ + NADPH <-> (R)-3-Hydroxytetradecanoyl-[acyl-carrier protein] + NADP+  (cytosol)
   Genes: WP_043055405.1 or WP_043055883.1 or WP_043058271.1 or WP_052500052.1

35. Acyl-[acyl-carrier-protein] synthetase  (n-C10:0) (AACPS8), EC 6.2.1.20
   Acyl carrier protein + ATP + Decanoate (n-C10:0) -> AMP + Decanoyl-ACP (n-C10:0ACP) + Diphosphate  (cytosol)
   Genes: WP_043056768.1

36. 3-oxoacyl-[acyl-carrier-protein] synthase (n-C12:0) (3OAS120), EC 2.3.1.86
   Decanoyl-ACP (n-C10:0ACP) + H+ + Malonyl-[acyl-carrier protein] -> 3-Oxododecanoyl-[acyl-carrier protein] + Acyl carrier protein + CO2  (cytosol)
   Genes: WP_043055467.1

37. 3-oxoacyl-[acyl-carrier-protein] reductase (n-C12:0) (3OAR120), EC 2.3.1.86
   3-Oxododecanoyl-[acyl-carrier protein] + H+ + NADPH <-> (R)-3-Hydroxydodecanoyl-[acyl-carrier protein] + NADP+  (cytosol)
   Genes: WP_043055405.1 or WP_043055883.1 or WP_043058271.1 or WP_052500052.1

38. Acyl-[acyl-carrier-protein] synthetase  (n-C8:0) (AACPS9), EC 6.2.1.
   Acyl carrier protein + ATP + Octanoate (n-C8:0) -> AMP + Octanoyl-ACP (n-C8:0ACP) + Diphosphate  (cytosol)
   Genes: WP_043056768.1

39. 3-oxoacyl-[acyl-carrier-protein] synthase (n-C10:0) (3OAS100), EC 2.3.1.86
   H+ + Malonyl-[acyl-carrier protein] + Octanoyl-ACP (n-C8:0ACP) -> 3-Oxodecanoyl-[acyl-carrier protein] + Acyl carrier protein + CO2  (cytosol)
   Genes: WP_043055467.1

40. 3-oxoacyl-[acyl-carrier-protein] reductase (n-C10:0) (3OAR100), EC 2.3.1.86
   3-Oxodecanoyl-[acyl-carrier protein] + H+ + NADPH <-> (R)-3-Hydroxydecanoyl-[acyl-carrier protein] + NADP+  (cytosol)
   Genes: WP_043055405.1 or WP_043055883.1 or WP_043058271.1 or WP_052500052.1

41. 3-hydroxyacyl-[acyl-carrier-protein] dehydratase (n-C10:0) (3HAD100), EC 4.2.1.59
   (R)-3-Hydroxydecanoyl-[acyl-carrier protein] -> H2O + Trans-Dec-2-enoyl-[acyl-carrier protein]  (cytosol)

42. Trans-2-decenoyl-ACP isomerase (T2DECAI)
   Trans-Dec-2-enoyl-[acyl-carrier protein] <-> Cis-dec-3-enoyl-[acyl-carrier protein] (n-C10:1)  (cytosol)

43. 3-oxoacyl-[acyl-carrier-protein] synthase (n-C12:1) (3OAS121), EC 2.3.1.41
   Cis-dec-3-enoyl-[acyl-carrier protein] (n-C10:1) + H+ + Malonyl-[acyl-carrier protein] -> 3-oxo-cis-dodec-5-enoyl-[acyl-carrier protein] + Acyl carrier protein + CO2  (cytosol)
   Genes: WP_043055467.1

44. 3-oxoacyl-[acyl-carrier-protein] reductase (n-C12:1) (3OAR121), EC 1.1.1.100
   3-oxo-cis-dodec-5-enoyl-[acyl-carrier protein] + H+ + NADPH -> (R)-3-hydroxy-cis-dodec-5-enoyl-[acyl-carrier protein] + NADP+  (cytosol)
   Genes: WP_043055405.1 or WP_043055883.1 or WP_043058271.1 or WP_052500052.1

45. 3-hydroxyacyl-[acyl-carrier-protein] dehydratase (n-C12:1) (3HAD121), EC 4.2.1.61
   (R)-3-hydroxy-cis-dodec-5-enoyl-[acyl-carrier protein] -> H2O + Trans-3-cis-5-dodecenoyl-[acyl-carrier protein]  (cytosol)

46. Enoyl-[acyl-carrier-protein] reductase (NADPH) (n-C12:1) (EAR121y), EC 1.3.1.10
   H+ + NADPH + Trans-3-cis-5-dodecenoyl-[acyl-carrier protein] -> Cis-dodec-5-enoyl-[acyl-carrier protein] (n-C12:1) + NADP+  (cytosol)

47. 3-oxoacyl-[acyl-carrier-protein] synthase (n-C14:1) (3OAS141), EC 2.3.1.41
   Cis-dodec-5-enoyl-[acyl-carrier protein] (n-C12:1) + H+ + Malonyl-[acyl-carrier protein] -> 3-oxo-cis-myristol-7-eoyl-[acyl-carrier protein] + Acyl carrier protein + CO2  (cytosol)
   Genes: WP_043055467.1

48. 3-oxoacyl-[acyl-carrier-protein] reductase (n-C14:1) (3OAR141), EC 1.1.1.100
   3-oxo-cis-myristol-7-eoyl-[acyl-carrier protein] + H+ + NADPH -> (R)-3-hydroxy-cis-myristol-7-eoyl-[acyl-carrier protein] + NADP+  (cytosol)
   Genes: WP_043055405.1 or WP_043055883.1 or WP_043058271.1 or WP_052500052.1

49. 3-hydroxyacyl-[acyl-carrier-protein] dehydratase (n-C14:1) (3HAD141), EC 4.2.1.61
   (R)-3-hydroxy-cis-myristol-7-eoyl-[acyl-carrier protein] -> H2O + Trans-3-cis-7-myristoleoyl-[acyl-carrier protein]  (cytosol)

50. Enoyl-[acyl-carrier-protein] reductase (NADPH) (n-C14:1) (EAR141y), EC 1.3.1.10
   H+ + NADPH + Trans-3-cis-7-myristoleoyl-[acyl-carrier protein] -> NADP+ + Cis-tetradec-7-enoyl-[acyl-carrier protein] (n-C14:1)  (cytosol)

51. D-alanine-D-alanine ligase (reversible) (ALAALAr), EC 6.3.2.4
   2 D-Alanine + ATP <-> ADP + D-Alanyl-D-alanine + H+ + Phosphate  (cytosol)
   Genes: WP_043055770.1

52. UDP-N-acetylmuramoyl-L-alanyl-D-glutamyl-meso-2,6-diaminopimeloyl-D-alanyl-D-alanine synthetase (UGMDDS), EC 6.3.2.10
   D-Alanyl-D-alanine + ATP + UDP-N-acetylmuramoyl-L-alanyl-D-gamma-glutamyl-meso-2,6-diaminopimelate -> ADP + H+ + Phosphate + UDP-N-acetylmuramoyl-L-alanyl-D-glutamyl-meso-2,6-diaminopimeloyl-D-alanyl-D-alanine  (cytosol)
   Genes: WP_043057875.1

53. Phospho-N-acetylmuramoyl-pentapeptide-transferase (meso-2,6-diaminopimelate) (PAPPT3), EC 2.7.8.13
   Undecaprenyl phosphate + UDP-N-acetylmuramoyl-L-alanyl-D-glutamyl-meso-2,6-diaminopimeloyl-D-alanyl-D-alanine -> Undecaprenyl-diphospho-N-acetylmuramoyl-L-alanyl-D-glutamyl-meso-2,6-diaminopimeloyl-D-alanyl-D-alanine + UMP  (cytosol)
   Genes: WP_043057876.1

54. UDP-N-acetylglucosamine-N-acetylmuramyl-(pentapeptide)pyrophosphoryl-undecaprenol N-acetylglucosamine transferase (UAGPT3), EC 2.4.1.227
   UDP-N-acetyl-D-glucosamine + Undecaprenyl-diphospho-N-acetylmuramoyl-L-alanyl-D-glutamyl-meso-2,6-diaminopimeloyl-D-alanyl-D-alanine -> H+ + Undecaprenyl-diphospho-N-acetylmuramoyl-(N-acetylglucosamine)-L-ala-D-glu-meso-2,6-diaminopimeloyl-D-ala-D-ala + UDP  (cytosol)
   Genes: WP_043057878.1

55. Fatty-acid-CoA ligase (decanoate transport via vectoral Co-A coupling) (FACOAL100t2pp)
   ATP [cytosol] + CoA [cytosol] + Decanoate (n-C10:0) [periplasm] + H+ [periplasm] -> AMP [cytosol] + Decanoyl-CoA (n-C10:0CoA) [cytosol] + H+ [cytosol] + Diphosphate [cytosol]
   Genes: WP_043055727.1 or WP_043056141.1 or WP_043056768.1 or WP_043056887.1

56. Fatty-acid-CoA thioesterase (decanoate) (FACOAE100), EC 3.1.2.2
   Decanoyl-CoA (n-C10:0CoA) + H2O -> CoA + Decanoate (n-C10:0) + H+  (cytosol)
   Genes: WP_043058424.1

57. Fatty-acid-CoA ligase (dodecanoate transport via vectoral Co-A coupling) (FACOAL120t2pp)
   ATP [cytosol] + CoA [cytosol] + Dodecanoate (n-C12:0) [periplasm] + H+ [periplasm] -> AMP [cytosol] + Dodecanoyl-CoA (n-C12:0CoA) [cytosol] + H+ [cytosol] + Diphosphate [cytosol]
   Genes: WP_043055727.1 or WP_043056141.1 or WP_043056768.1 or WP_043056887.1

58. Fatty-acid-CoA thioesterase (dodecanoate) (FACOAE120), EC 3.1.2.2
   Dodecanoyl-CoA (n-C12:0CoA) + H2O -> CoA + Dodecanoate (n-C12:0) + H+  (cytosol)
   Genes: WP_043058424.1

59. Fatty-acid-CoA ligase (tetradecanoate transport via vectoral Co-A coupling) (FACOAL140t2pp)
   ATP [cytosol] + CoA [cytosol] + H+ [periplasm] + Tetradecanoate (n-C14:0) [periplasm] -> AMP [cytosol] + H+ [cytosol] + Diphosphate [cytosol] + Tetradecanoyl-CoA (n-C14:0CoA) [cytosol]
   Genes: WP_043055727.1 or WP_043056141.1 or WP_043056768.1 or WP_043056887.1

60. Fatty-acid-CoA thioesterase (tetradecanoate) (FACOAE140), EC 3.1.2.2
   H2O + Tetradecanoyl-CoA (n-C14:0CoA) -> CoA + H+ + Tetradecanoate (n-C14:0)  (cytosol)
   Genes: WP_043058424.1 or WP_082911499.1

61. Fatty-acid-CoA ligase (tetradecenoate transport via vectoral Co-A coupling) (FACOAL141t2pp)
   ATP [cytosol] + CoA [cytosol] + H+ [periplasm] + Tetradecenoate (n-C14:1) [periplasm] -> AMP [cytosol] + H+ [cytosol] + Diphosphate [cytosol] + Tetradecenoyl-CoA (n-C14:1CoA) [cytosol]
   Genes: WP_043055727.1 or WP_043056141.1 or WP_043056768.1 or WP_043056887.1

62. Fatty-acid-CoA thioesterase (tetradecenoate) (FACOAE141)
   H2O + Tetradecenoyl-CoA (n-C14:1CoA) -> CoA + H+ + Tetradecenoate (n-C14:1)  (cytosol)
   Genes: WP_043058424.1

63. Fatty-acid-CoA ligase (hexadecanoate transport via vectoral Co-A coupling) (FACOAL160t2pp)
   ATP [cytosol] + CoA [cytosol] + H+ [periplasm] + Hexadecanoate (n-C16:0) [periplasm] -> AMP [cytosol] + H+ [cytosol] + Palmitoyl-CoA (n-C16:0CoA) [cytosol] + Diphosphate [cytosol]
   Genes: WP_043055727.1 or WP_043056141.1 or WP_043056768.1 or WP_043056887.1

64. Fatty-acid-CoA thioesterase (hexadecanoate) (FACOAE160), EC 3.1.2.22
   H2O + Palmitoyl-CoA (n-C16:0CoA) -> CoA + H+ + Hexadecanoate (n-C16:0)  (cytosol)
   Genes: WP_043058424.1 or WP_082911499.1

65. Fatty-acid-CoA ligase (hexadecenoate transport via vectoral Co-A coupling) (FACOAL161t2pp)
   ATP [cytosol] + CoA [cytosol] + H+ [periplasm] + Hexadecenoate (n-C16:1) [periplasm] -> AMP [cytosol] + H+ [cytosol] + Hexadecenoyl-CoA (n-C16:1CoA) [cytosol] + Diphosphate [cytosol]
   Genes: WP_043055727.1 or WP_043056141.1 or WP_043056768.1 or WP_043056887.1

66. Fatty-acid-CoA thioesterase (hexadecenoate) (FACOAE161)
   H2O + Hexadecenoyl-CoA (n-C16:1CoA) -> CoA + H+ + Hexadecenoate (n-C16:1)  (cytosol)
   Genes: WP_043058424.1 or WP_082911499.1

67. Fatty-acid-CoA ligase (octadecanoate transport via vectoral Co-A coupling) (FACOAL180t2pp)
   ATP [cytosol] + CoA [cytosol] + H+ [periplasm] + Octadecanoate (n-C18:0) [periplasm] -> AMP [cytosol] + H+ [cytosol] + Diphosphate [cytosol] + Stearoyl-CoA (n-C18:0CoA) [cytosol]
   Genes: WP_043055727.1 or WP_043056141.1 or WP_043056768.1 or WP_043056887.1

68. Fatty-acid-CoA thioesterase (octadecanoate) (FACOAE180), EC 3.1.2.2
   H2O + Stearoyl-CoA (n-C18:0CoA) -> CoA + H+ + Octadecanoate (n-C18:0)  (cytosol)
   Genes: WP_043058424.1

69. Fatty-acid-CoA ligase (octadecenoate transport via vectoral Co-A coupling) (FACOAL181t2pp)
   ATP [cytosol] + CoA [cytosol] + H+ [periplasm] + Octadecenoate (n-C18:1) [periplasm] -> AMP [cytosol] + H+ [cytosol] + Octadecenoyl-CoA (n-C18:1CoA) [cytosol] + Diphosphate [cytosol]
   Genes: WP_043055727.1 or WP_043056141.1 or WP_043056768.1 or WP_043056887.1

70. Fatty-acid-CoA thioesterase (octadecenoate) (FACOAE181)
   H2O + Octadecenoyl-CoA (n-C18:1CoA) -> CoA + H+ + Octadecenoate (n-C18:1)  (cytosol)
   Genes: WP_043058424.1

71. Fatty-acid-CoA ligase (hexanoate transport via vectoral Co-A coupling) (FACOAL60t2pp)
   ATP [cytosol] + CoA [cytosol] + H+ [periplasm] + Hexanoate (n-C6:0) [periplasm] -> AMP [cytosol] + H+ [cytosol] + Hexanoyl-CoA (n-C6:0CoA) [cytosol] + Diphosphate [cytosol]
   Genes: WP_043055727.1 or WP_043056141.1 or WP_043056768.1 or WP_043056887.1

72. Fatty-acid-CoA thioesterase (hexanoate) (FACOAE60)
   H2O + Hexanoyl-CoA (n-C6:0CoA) -> CoA + H+ + Hexanoate (n-C6:0)  (cytosol)
   Genes: WP_043058424.1

73. Fatty-acid-CoA ligase (octanoate transport via vectoral Co-A coupling) (FACOAL80t2pp)
   ATP [cytosol] + CoA [cytosol] + H+ [periplasm] + Octanoate (n-C8:0) [periplasm] -> AMP [cytosol] + H+ [cytosol] + Octanoyl-CoA (n-C8:0CoA) [cytosol] + Diphosphate [cytosol]
   Genes: WP_043055727.1 or WP_043056141.1 or WP_043056768.1 or WP_043056887.1

74. Fatty-acid-CoA thioesterase (octanoate) (FACOAE80)
   H2O + Octanoyl-CoA (n-C8:0CoA) -> CoA + H+ + Octanoate (n-C8:0)  (cytosol)
   Genes: WP_043058424.1

75. Glucosamine-1-phosphate N-acetyltransferase (G1PACT), EC 2.3.1.157
   Acetyl-CoA + D-Glucosamine 1-phosphate -> N-Acetyl-D-glucosamine 1-phosphate + CoA + H+  (cytosol)
   Genes: WP_043056793.1

76. UDP-N-acetylglucosamine diphosphorylase (UAGDP), EC 2.7.7.23
   N-Acetyl-D-glucosamine 1-phosphate + H+ + UTP -> Diphosphate + UDP-N-acetyl-D-glucosamine  (cytosol)
   Genes: WP_043056793.1

77. UDP-N-acetylglucosamine 1-carboxyvinyltransferase (UAGCVT), EC 2.5.1.7
   Phosphoenolpyruvate + UDP-N-acetyl-D-glucosamine -> Phosphate + UDP-N-acetyl-3-O-(1-carboxyvinyl)-D-glucosamine  (cytosol)
   Genes: WP_043055772.1

78. UDP-N-acetylenolpyruvoylglucosamine reductase (UAPGR), EC 1.3.1.98
   H+ + NADPH + UDP-N-acetyl-3-O-(1-carboxyvinyl)-D-glucosamine -> NADP+ + UDP-N-acetylmuramate  (cytosol)
   Genes: WP_043058785.1

79. UDP-N-acetylmuramoyl-L-alanine synthetase (UAMAS), EC 6.3.2.8
   L-Alanine + ATP + UDP-N-acetylmuramate -> ADP + H+ + Phosphate + UDP-N-acetylmuramoyl-L-alanine  (cytosol)
   Genes: WP_043057879.1

80. UDP-N-acetylmuramoyl-L-alanyl-D-glutamate synthetase (UAMAGS), EC 6.3.2.9
   ATP + D-Glutamate + UDP-N-acetylmuramoyl-L-alanine -> ADP + H+ + Phosphate + UDP-N-acetylmuramoyl-L-alanyl-D-glutamate  (cytosol)
   Genes: WP_043057877.1

81. UDP-N-acetylmuramoyl-L-alanyl-D-glutamyl-meso-2,6-diaminopimelate synthetase (UAAGDS), EC 6.3.2.13
   Meso-2,6-Diaminoheptanedioate + ATP + UDP-N-acetylmuramoyl-L-alanyl-D-glutamate -> ADP + H+ + Phosphate + UDP-N-acetylmuramoyl-L-alanyl-D-gamma-glutamyl-meso-2,6-diaminopimelate  (cytosol)
   Genes: WP_052504861.1

82. UTP-glucose-1-phosphate uridylyltransferase (irreversible) (GALUi), EC 2.7.7.9
   D-Glucose 1-phosphate + H+ + UTP -> Diphosphate + UDPglucose  (cytosol)
   Genes: WP_043056592.1

83. UDPglucose 6-dehydrogenase (UDPGD), EC 1.1.1.22
   H2O + 2 NAD+ + UDPglucose -> 3 H+ + 2 NADH + UDP-D-glucuronate  (cytosol)
   Genes: WP_043055752.1

84. Glutamate racemase (GLUR), EC 5.1.1.3
   D-Glutamate <-> L-Glutamate  (cytosol)
   Genes: WP_043056995.1

85. Myo-inositol 1-phosphatase (MI1PP), EC 3.1.3.25
   H2O + 1D-myo-Inositol 1-phosphate -> Myo-Inositol + Phosphate  (cytosol)
   Genes: WP_043057492.1 or WP_067605753.1

86. Phosphoglucosamine mutase (PGAMT), EC 5.4.2.10
   D-Glucosamine 1-phosphate <-> D-Glucosamine 6-phosphate  (cytosol)

87. DTDP-4-dehydrorhamnose reductase (TDPDRR), EC 1.1.1.133
   DTDP-4-dehydro-6-deoxy-L-mannose + H+ + NADPH -> DTDP-L-rhamnose + NADP+  (cytosol)
   Genes: WP_082911773.1

88. Undecaprenyl-diphosphatase (UDCPDP)
   H2O + Undecaprenyl diphosphate -> H+ + Phosphate + Undecaprenyl phosphate  (cytosol)
   Genes: WP_043058266.1

89. GDP-mannose phyrophosphatase (GDPMNP), EC 3.6.1.21
   GDP-D-mannose + H2O -> GMP + 2 H+ + D-Mannose 1-phosphate  (cytosol)

90. Mannose-1-phosphate guanylyltransferase (GDP) (MAN1PT2), EC 2.7.7.22
   GDP + H+ + D-Mannose 1-phosphate -> GDP-D-mannose + Phosphate  (cytosol)
   Genes: WP_043057459.1